# Nucleotide excision repair - Methylocystis rosea
KEGG pathway mros03420
Organism: Methylocystis rosea (Prokaryotes > Bacteria > Alphaproteobacteria > Methylocystis)
The steps and any description are KEGG's general ones. This genome's genes are matched to them by orthology.
Class: Genetic Information Processing > Replication and repair

Nucleotide excision repair (NER) is a mechanism to recognize and repair bulky DNA damage caused by compounds, environmental carcinogens, and exposure to UV-light. In humans hereditary defects in the NER pathway are linked to at least three diseases: xeroderma pigmentosum (XP), Cockayne syndrome (CS), and trichothiodystrophy (TTD). The repair of damaged DNA involves at least 30 polypeptides within two different sub-pathways of NER known as transcription-coupled repair (TCR-NER) and global genome repair (GGR-NER). TCR refers to the expedited repair of lesions located in the actively transcribed strand of genes by RNA polymerase II (RNAP II). In GGR-NER the first step of damage recognition involves XPC-hHR23B complex together with XPE complex (in prokaryotes, uvrAB complex). The following steps of GGR-NER and TCR-NER are similar.

## Genes
- mfd (EHO51_10675): transcription-repair coupling factor [K03723; EC 5.6.2.4]
- uvrA (EHO51_03420): excinuclease ABC subunit UvrA [K03701]
- uvrB (EHO51_04825): excinuclease ABC subunit UvrB [K03702]
- uvrC (EHO51_03950): excinuclease ABC subunit UvrC [K03703]
- EHO51_10780: ATP-dependent helicase [K03657; EC 5.6.2.4]
- EHO51_12105: ATP-dependent DNA helicase [K03657; EC 5.6.2.4]
- polA (EHO51_09675): DNA polymerase I [K02335; EC 2.7.7.7]
- ligA (EHO51_09975): NAD-dependent DNA ligase LigA [K01972; EC 6.5.1.2]
